Organism: Aequorivita lipolytica. Proteins placed by automatic annotation (unreviewed entries).

Other members. Genes: fahA (ESV24_13730, A0A5C6YL65)

Pathway: L-phenylalanine degradation (amino-acid degradation) in Aequorivita lipolytica.
